Organism: Mannheimia granulomatis. Proteins placed by automatic annotation (unreviewed entries).

Sub-pathway: dUMP from dCTP (dUTP route)
Step 1 of 2: dCTP deaminase (EC 3.5.4.13). Genes: dcd (AK33_09450, A0A011LX49)
  dCTP + H2O + H(+) = dUTP + NH4(+) [RHEA:22680]
Step 2 of 2: dUTP diphosphatase (EC 3.6.1.23). Genes: dut (AK33_10850, A0A011MG33)
  dUTP + H2O = dUMP + diphosphate + H(+) [RHEA:10248]

Pathway: dUMP biosynthesis (pyrimidine metabolism) in Mannheimia granulomatis.
